tRNA modification in Candidatus Riesia pediculicola USDA

Genome GCF_000093065.1 (Gammaproteobacteria); 16 of 67 orthologous groups present.

- MiaA, tRNA A37 N6-isopentenylltransferase MiaA (COG0324; EC 2.5.1.75): RIEPE_RS01070 (WP_257787994.1, 298 aa)
  adenosine(37) in tRNA + dimethylallyl diphosphate = N(6)-dimethylallyladenosine(37) in tRNA + diphosphate
- MiaB, tRNA A37 methylthiotransferase MiaB (COG0621; EC 2.8.4.3): RIEPE_RS00325 (WP_013087745.1, 445 aa)
  N(6)-dimethylallyladenosine(37) in tRNA + (sulfur carrier)-SH + AH2 + 2 S-adenosyl-L-methionine = 2-methylsulfanyl-N(6)-dimethylallyladenosine(37) in tRNA + (sulfur carrier)-H + 5'-deoxyadenosine + L-methionine + A + S-adenosyl-L-homocysteine + 2 H(+)
- TsaB, tRNA A37 threonylcarbamoyladenosine modification protein TsaB (COG1214): RIEPE_RS01115 (WP_013087445.1, 232 aa)
- TsaC, tRNA A37 threonylcarbamoyladenosine synthetase subunit TsaC/SUA5/YrdC (COG0009; EC 2.7.7.87): RIEPE_RS01805 (WP_013087690.1, 187 aa)
  L-threonine + hydrogencarbonate + ATP = L-threonylcarbamoyladenylate + diphosphate + H2O
- TsaD, tRNA A37 threonylcarbamoyltransferase TsaD (COG0533; EC 2.3.1.234): RIEPE_RS02515 (WP_013087484.1, 343 aa)
  L-threonylcarbamoyladenylate + adenosine(37) in tRNA = N(6)-L-threonylcarbamoyladenosine(37) in tRNA + AMP + H(+)
- TrmD, tRNA G37 N-methylase TrmD (COG0336; EC 2.1.1.228): RIEPE_RS00215 (WP_041855163.1, 249 aa)
  guanosine(37) in tRNA + S-adenosyl-L-methionine = N(1)-methylguanosine(37) in tRNA + S-adenosyl-L-homocysteine + H(+)
- MnmA, tRNA U34 2-thiouridine synthase MnmA/TrmU, contains the PP-loop ATPase domain (COG0482; EC 2.8.1.13): RIEPE_RS00775 (WP_013087674.1, 363 aa)
  S-sulfanyl-L-cysteinyl-[protein] + uridine(34) in tRNA + AH2 + ATP = 2-thiouridine(34) in tRNA + L-cysteinyl-[protein] + A + AMP + diphosphate + H(+)
- MnmE, tRNA U34 5-carboxymethylaminomethyl modifying GTPase MnmE/TrmE (COG0486): RIEPE_RS00670 (WP_041855168.1, 460 aa)
- MnmG, tRNA U34 5-carboxymethylaminomethyl modifying enzyme MnmG/GidA (COG0445): RIEPE_RS00450 (WP_013087705.1, 622 aa)
- PcnB, tRNA nucleotidyltransferase/poly(A) polymerase (COG0617; EC 2.7.7.72): RIEPE_RS02525 (WP_013087431.1, 417 aa)
  a tRNA precursor + 2 CTP + ATP = a tRNA with a 3' CCA end + 3 diphosphate
- SpoU, tRNA G18 (ribose-2'-O)-methylase SpoU (COG0566; EC 2.1.1.34): RIEPE_RS01090 (WP_013087920.1, 259 aa)
  guanosine(18) in tRNA + S-adenosyl-L-methionine = 2'-O-methylguanosine(18) in tRNA + S-adenosyl-L-homocysteine + H(+)
- TadA, tRNA(Arg) A34 adenosine deaminase TadA (COG0590; EC 3.5.4.33): RIEPE_RS01390 (WP_192847586.1, 153 aa)
  adenosine(34) in tRNA + H2O + H(+) = inosine(34) in tRNA + NH4(+)
- TilS, tRNA(Ile)-lysidine synthase TilS/MesJ or tRNA-C32 2-thiocytidine synthase TtcA (COG0037; EC 6.3.4.19;EC 2.8.1.-): RIEPE_RS01470 (WP_013087917.1, 454 aa)
  cytidine(34) in tRNA(Ile2) + L-lysine + ATP = lysidine(34) in tRNA(Ile2) + AMP + diphosphate + H(+)
- Trm7, tRNA-C32/G34 (ribose-2'-O)-methylase Trm7 (COG0293; EC 2.1.1.205): RIEPE_RS01185 (WP_080611700.1, 183 aa)
  cytidine(32)/guanosine(34) in tRNA + 2 S-adenosyl-L-methionine = 2'-O-methylcytidine(32)/2'-O-methylguanosine(34) in tRNA + 2 S-adenosyl-L-homocysteine + 2 H(+)
- CmoM, tRNA-U34 5-carboxymethoxyuridine methylase CmoM (COG2227; EC:2.1.1.-): RIEPE_RS00300 (WP_041855164.1, 236 aa)
- TruA, tRNA-U38,U39,U40 pseudouridine synthase TruA (COG0101; EC 5.4.99.12): RIEPE_RS02175 (WP_013087562.1, 255 aa)
  uridine(38/39/40) in tRNA = pseudouridine(38/39/40) in tRNA
Not found in this genome: DusA (COG0042), MiaE (COG4445), TsaE (COG0802), TcdA (COG1179), Bud32 (COG3642), Pcc1 (COG2892), Trm11 (COG1041), TrmB (COG0220), MnmC (COG4121), QueA (COG0809), QueC (COG0603), QueD (COG0720), QueE (COG0602), QueFC (COG0780), QueG (COG1600), CCA1 (COG1746), Cgi121 (COG1617), Gcd14 (COG2519), Pus10 (COG1258), SEN2 (COG1676), SelU (COG2603), Tan1 (COG1818), RluF (COG1187), Tgt (COG0343), Thg1 (COG4021), TiaS (COG1571), TmcA (COG1444), TmcAL (COG1323), Trl1 (COG5324), Trm4 (COG0144), Trm5 (COG2520), TrmA (COG2265), TrmFO (COG1206), TrmJ (COG0565), Dcm (COG0270), CmoB (COG0500), TapT (COG1187), TrmK (COG2384), TrmL (COG0219), TrmN6 (COG4123), TrmO (COG1720), TrmR (COG4122), TrmY (COG1901), Trm1 (COG1867), Trm10 (COG2419), Trm14 (COG0116), TruB (COG0130), TruD (COG0585), Tyw1 (COG0731), Tyw3 (COG1590),  (COG2117)
